pAo_NRRL_3483 (panAsp-GEM): Pyrimidine metabolism
Organism: Aspergillus oryzae
28 reactions and 25 genes.

- (S)-dihydroorotate + oxygen <-> hydrogen peroxide + orotate in the mitochondrion. Dihydroorotate oxidase (EC 1.3.3.1), encoded by cluster_2259.
- orotate + 5-phospho-alpha-D-ribose 1-diphosphate <-> orotidine 5'-phosphate + diphosphate in the cytoplasm. Orotate phosphoribosyltransferase (EC 2.4.2.10), encoded by cluster_15119.
- orotidine 5'-phosphate -> CO2 + UMP in the cytoplasm. Orotidine 5-phosphate decarboxylase (EC 4.1.1.23), encoded by cluster_1052.
- ATP + UMP <-> ADP + UDP in the cytoplasm. Uridylate kinase (EC 2.7.4.14, 2.7.4.22), encoded by cluster_15353.
- GTP + uridine <-> GDP + UMP in the cytoplasm. Uridine kinase (EC 2.7.1.48), encoded by cluster_1599.
- cytosine + H2O -> NH3 + uracil in the cytoplasm. Uracil phosphoribosyltransferase (EC 3.5.4.1), encoded by cluster_15288 or cluster_18071.
- 5-phospho-alpha-D-ribose 1-diphosphate + uracil -> diphosphate + UMP in the cytoplasm. Uracil phosphoribosyltransferase (EC 2.4.2.9), encoded by cluster_15288 or cluster_15698.
- deoxyuridine + phosphate <-> 2-deoxyribose 1-phosphate + uracil in the cytoplasm. Thymidine phosphorylase (EC 2.4.2.4), no gene assigned.
- D-ribose 5-phosphate + uracil <-> pseudouridine 5'-phosphate + H2O in the cytoplasm. Pseudouridylate synthase (EC 4.2.1.70), encoded by cluster_10363 or cluster_3701 or cluster_5492.
- thymidine + phosphate <-> 2-deoxyribose 1-phosphate + thymine in the cytoplasm. Thymidine phosphorylase (EC 2.4.2.4), no gene assigned.
- cytidine + GTP -> CMP + GDP in the cytoplasm. Uridine kinase (EC 2.7.1.48), encoded by cluster_1599.
- cytidine + H2O -> NH3 + uridine in the cytoplasm. Cytidine deaminase (EC 3.5.4.5), encoded by cluster_18672.
- ATP + uridine -> ADP + UMP in the cytoplasm. Uridine kinase (EC 2.7.1.48), encoded by cluster_1599.
- H2O + uridine -> D-ribose + uracil in the cytoplasm. Uridine nucleosidase (EC 3.2.2.3), encoded by cluster_11141.
- deoxycytidine + H2O -> deoxyuridine + NH3 in the cytoplasm. Cytidine deaminase (EC 3.5.4.5), encoded by cluster_18672.
- NADPH + thioredoxin disulfide -> thioredoxin dithiol + NADP(+) in the cytoplasm. Thioredoxin reductase (EC 1.8.1.9), encoded by cluster_519.
- NADPH + thioredoxin disulfide -> NADP(+) + thioredoxin dithiol in the mitochondrion. Thioredoxin reductase (EC 1.8.1.9), encoded by cluster_519.
- dUTP + H2O -> dUMP + diphosphate in the cytoplasm. dUTPase (EC 3.6.1.19, 3.6.1.23), encoded by cluster_15099 or cluster_6091.
- dUMP + 5,10-methylenetetrahydrofolate -> dihydrofolate + dTMP in the cytoplasm. Thymidylate synthase (EC 2.1.1.45), encoded by cluster_5552.
- ATP + L-glutamine + UTP + H2O -> ADP + CTP + L-glutamate + phosphate in the cytoplasm. CTP synthase (EC 6.3.4.2), encoded by cluster_6019.
- ATP + NH3 + UTP -> ADP + CTP + phosphate in the cytoplasm. CTP synthase (EC 6.3.4.2), encoded by cluster_6019.
- dCMP + H2O -> dUMP + NH3 in the cytoplasm. Deoxycytidylate deaminase (EC 3.5.4.12), encoded by cluster_11549 or cluster_14229.
- 2 ATP + CO2 + L-glutamine + 2 H2O -> 2 ADP + carbamoyl phosphate + L-glutamate + phosphate in the cytoplasm. Carbamoyl-phosphate synthase (glutamine-hydrolysing) (EC 6.3.5.5), encoded by cluster_98.
- L-aspartate + carbamoyl phosphate -> N-carbamoyl-L-aspartate + phosphate in the cytoplasm. Aspartate-carbamoyltransferase (EC 2.1.3.2), encoded by cluster_632 and cluster_98.
- N-carbamoyl-L-aspartate <-> (S)-dihydroorotate + H2O in the cytoplasm. Dihydroorotase (EC 3.5.2.3), encoded by cluster_11346.
- 2 ATP + CO2 + L-glutamine + 2 H2O -> 2 ADP + carbamoyl phosphate + L-glutamate + phosphate in the mitochondrion. Carbamoyl-phosphate synthase (glutamine-hydrolysing) (EC 6.3.5.5), encoded by cluster_5890 and cluster_632 and cluster_9403.
- H2O + UTP -> diphosphate + UMP in the cytoplasm. Inosine triphosphate pyrophosphatase (EC 3.6.1.19), encoded by cluster_6091.
- dUMP + 5,10-methylenetetrahydrofolate -> dihydrofolate + dTMP in the mitochondrion. Queuine tRNA-ribosyltransferase (EC 2.1.1.45), encoded by cluster_5552.

Genes: cluster_632, cluster_98, cluster_11346, cluster_2259, cluster_15119, cluster_1052, cluster_15353, cluster_15288, cluster_15698, cluster_18071, cluster_1599, cluster_18672, cluster_519, cluster_15099, cluster_6091, cluster_5552, cluster_6019, cluster_10363, cluster_3701, cluster_5492, cluster_11549, cluster_14229, cluster_11141, cluster_5890, cluster_9403